# Cell adhesion molecules - Haliaeetus albicilla (white-tailed eagle)
KEGG pathway hald04514
Organism: Haliaeetus albicilla (white-tailed eagle) (Eukaryotes > Animals > Birds > Accipitriformes)
Derived from the reference map by orthology, which does not show that the pathway is active here.
Class: Environmental Information Processing > Signaling molecules and interaction

## Interactions and regulation (reference wiring, genes placed by orthology)
* Key: -> activation, -| inhibition, => induced expression, =| repressed expression, --- binding, -+- dissociation, ..> indirect effect, -/- lost interaction, ... state change.
* CLDN12 group (CLDN12, CLDN20, CLDN34, CLDN18, CLDN10, CLDN16, CLDN1, CLDN14, CLDN11, 104318997 [CLDN], 104318998 [CLDN], 104319069 [CLDN], 104320076 [CLDN], 104323387 [CLDN], 104323389 [CLDN], 104313215 [CLDN]) --- CLDN12 group
* NECTIN3 --- NECTIN1
* CD80 -> CD28; CTLA4; CD274
* CD86 -> CD28; CTLA4
* ICOSLG -> ICOS; CD28; CTLA4
* CD274 -> CD80
* JAM2 --- JAM2; JAM3
* JAM3 --- JAM2; JAM3
* CDH5 --- CDH5
* JAM3 --- ITGB2
* CDH2 -> CDH2
* NCAM2/NCAM1 --- NCAM2/NCAM1
* CADM1 --- CADM1
* NFASC --- CNTN1
* CNTN2 --- CNTN2
* NECTIN1 -> NECTIN1
* 104323948 [MHC2] -> CD4
* CD274 -> PDCD1
* CD40 --- CD40LG
* PECAM1 --- PECAM1
* XG/104313431 [CD99] --- XG/104313431 [CD99]
* JAM2 --- the complex of ITGB1 + ITGA4
* LRRC4C -> NTNG1
* CDH2 --- CDH2
* PDCD1LG2 -> PDCD1
* CD40LG -> CD40
* CD28 -> CD80
* JAM3 --- ITGB2
* SELE --- GLG1
* PTPRS --- SLITRK1 group (SLITRK1, SLITRK2, SLITRK4, SLITRK5, SLITRK6)
* PECAM1 -> PECAM1
* CNTN1 -> NRCAM
* NCAM2/NCAM1 -> NCAM2/NCAM1
* CADM3 --- CADM3
* NFASC --- CNTN1
* CNTN2 --- CNTN2
* CNTN2 --- CNTN2
* CDH4 -> CDH4

## Genes
* CD2 (104316437): T-cell surface antigen CD2 [K06449]
* IGSF11 (104317489): immunoglobulin superfamily member 11 [K06791]
* CD80 (104313283): CD276 antigen-like [K05412]
* CD274 (104312577): programmed cell death 1 ligand 1 [K06745]
* CD28 (104325825): T-cell-specific surface glycoprotein CD28 [K06470]
* CD86 (104313183): T-lymphocyte activation antigen CD86-like [K05413]
* CTLA4 (104316869): cytotoxic T-lymphocyte protein 4 [K06538]
* ICOSLG (104310611): ICOS ligand-like [K06710]
* ICOS (104311446): inducible T-cell costimulator-like [K06713]
* 104323948: LOW QUALITY PROTEIN: class II histocompatibility antigen, B-L beta chain-like [K06752]
* CD4 (104322098): T-cell surface glycoprotein CD4-like [K06454]
* CD8A (104313827): T-cell surface glycoprotein CD8 alpha chain [K06458]
* CD8B (104323873): LOW QUALITY PROTEIN: T-cell surface glycoprotein CD8 beta chain [K06459]
* PDCD1LG2 (104312561): programmed cell death 1 ligand 2 [K06708]
* CD276 (104315323): CD276 antigen [K06746]
* VTCN1 (104313374): LOW QUALITY PROTEIN: V-set domain-containing T-cell activation inhibitor 1 [K06747]
* PDCD1 (104314069): programmed cell death protein 1 [K06744]
* CD40 (104313377): tumor necrosis factor receptor superfamily member 5-like [K03160]
* CD40LG (104315217): CD40 ligand [K03161]
* ALCAM (104313429): CD166 antigen [K06547]
* ITGB2 (104315832): LOW QUALITY PROTEIN: integrin beta-2 [K06464]
* PTPRC (104323781): receptor-type tyrosine-protein phosphatase C isoform X1 [K06478; EC 3.1.3.48]
* NECTIN3 (104324186): nectin-3 isoform X1 [K06592]
* CLDN12 (104312977): claudin-12 [K06087]
* 104318997: claudin-8-like [K06087]
* 104318998: claudin-8-like [K06087]
* 104319069: claudin-16-like [K06087]
* CLDN20 (104312880): claudin-20 [K06087]
* CLDN34 (104310769): claudin-4 [K06087]
* 104320076: claudin-3-like [K06087]
* CLDN18 (104314943): claudin-18 [K06087]
* CLDN10 (104315853): claudin-10-like [K06087]
* CLDN16 (104316091): claudin-16 [K06087]
* CLDN1 (104322144): claudin-1 [K06087]
* CLDN14 (104310356): claudin-14 [K06087]
* 104323387: claudin-22-like [K06087]
* 104323389: LOW QUALITY PROTEIN: claudin-22-like [K06087]
* 104313215: claudin-7-like [K06087]
* CLDN11 (104313394): claudin-11 [K06087]
* JAM2 (104322632): LOW QUALITY PROTEIN: junctional adhesion molecule B-like [K06735]
* JAM3 (104325907): junctional adhesion molecule C [K06785]
* CDH5 (104319539): cadherin-5 [K06533]
* PECAM1 (104312041): platelet endothelial cell adhesion molecule isoform X1 [K06471]
* 104313431: CD99 antigen-like [K06520]
* XG (104313432): glycoprotein Xg [K06520]
* 104321763: LOW QUALITY PROTEIN: P-selectin-like [K06496]
* ITGA4 (104323280): LOW QUALITY PROTEIN: integrin alpha-4 [K06483]
* ITGB1 (104318188): integrin beta-1 [K05719]
* CD34 (104320826): LOW QUALITY PROTEIN: hematopoietic progenitor cell antigen CD34 [K06474]
* GLG1 (104319540): Golgi apparatus protein 1 [K06816]
* SELE (104313864): E-selectin isoform X1 [K06494]
* NECTIN1 (104315253): LOW QUALITY PROTEIN: nectin-1-like [K06081]
* CDH2 (104325101): cadherin-2 [K06736]
* NCAM2 (104321211): neural cell adhesion molecule 2 [K06491]
* NCAM1 (104322483): neural cell adhesion molecule 1 [K06491]
* CADM1 (104320566): cell adhesion molecule 1 [K06781]
* NTNG1 (104318755): netrin-G1 [K07522]
* LRRC4C (104324232): leucine-rich repeat-containing protein 4C [K07523]
* NTNG2 (104317600): LOW QUALITY PROTEIN: netrin-G2 [K16359]
* SDC1 (104315818): syndecan-1 [K06257]
* SDC2 (104312515): syndecan-2 [K16336]
* SDC3 (104313625): syndecan-3 [K16337]
* SDC4 (104317570): syndecan-4 [K16338]
* ITGAV (104315023): integrin alpha-V [K06487]
* ITGB8 (104311746): integrin beta-8 [K06591]
* ITGA8 (104324091): integrin alpha-8 [K06584]
* NLGN1 (104319506): neuroligin-1 [K07378]
* NLGN4X (104321640): neuroligin-4, X-linked [K07378]
* PTPRS (104313700): LOW QUALITY PROTEIN: receptor-type tyrosine-protein phosphatase S-like [K06778; EC 3.1.3.48]
* SLITRK1 (104313872): SLIT and NTRK-like protein 1 [K25832]
* SLITRK2 (104321935): LOW QUALITY PROTEIN: SLIT and NTRK-like protein 2 [K25833]
* SLITRK4 (104321926): SLIT and NTRK-like protein 4 [K25835]
* SLITRK5 (104323121): SLIT and NTRK-like protein 5 [K25836]
* SLITRK6 (104316540): LOW QUALITY PROTEIN: SLIT and NTRK-like protein 6 [K25837]
* PTPRD (104324252): LOW QUALITY PROTEIN: receptor-type tyrosine-protein phosphatase delta-like [K06777; EC 3.1.3.48]
* CADM3 (104319691): cell adhesion molecule 3 [K06780]
* NRCAM (104320320): neuronal cell adhesion molecule isoform X1 [K06756]
* CNTN1 (104325938): contactin-1 [K06759]
* CNTN2 (104313057): contactin-2 [K06760]
* NFASC (104313012): neurofascin [K06757]
* VCAN (104317923): LOW QUALITY PROTEIN: versican core protein-like [K06793]
* ITGA6 (104314869): integrin alpha-6 isoform X1 [K06485]
* CDH4 (104318534): cadherin-4 [K06797]
